L-histidine degradation into L-glutamate in Promineifilum breve (SeqCode)

Class: Amino-acid degradation. Proteins placed by automatic annotation (unreviewed entries).

Sub-pathway: N-formimidoyl-L-glutamate from L-histidine
Step 1 of 3: histidine ammonia-lyase (EC 4.3.1.3). Genes: hutH (CFX0092_A0795, A0A170PEM6)
  L-histidine = trans-urocanate + NH4(+) [RHEA:21232]
Step 2 of 3: urocanate hydratase (EC 4.2.1.49). Genes: hutU (CFX0092_A2165, A0A170PH01)
  4-imidazolone-5-propanoate = trans-urocanate + H2O [RHEA:13101]
Step 3 of 3: imidazolonepropionase (EC 3.5.2.7). Genes: hutI (CFX0092_A2709, A0A170PI07)
  4-imidazolone-5-propanoate + H2O = N-formimidoyl-L-glutamate [RHEA:23660]

Not placed at a step:
Other members. Genes: CFX0092_A0599 (A0A160SYR1)
